A KEGG organism pathway
Organism: Dendrobium catenatum (Eukaryotes > Plants > Monocots > Orchid family)
Derived from the reference map by orthology, which does not show that the pathway is active here.

Reaction sequence 1 (genes listed for only part of it):
(1) (9Z,12Z,15Z)-Octadecatrienoic acid => 13(S)-HPOT. (9Z,12Z,15Z)-Octadecatrienoic acid + Oxygen <=> 13(S)-HPOT (R07869, EC 1.13.11.12). Catalysed by lipoxygenase: 110094663, 110113631, 110106362, 110095381, 110094199.
(2) 13(S)-HPOT => (9Z,15Z)-(13S)-12,13-Epoxyoctadeca-9,11,15-trienoic acid. 13(S)-HPOT <=> (9Z,15Z)-(13S)-12,13-Epoxyoctadeca-9,11,15-trienoic acid + H2O (R07863, EC 4.2.1.92). Catalysed by hydroperoxide dehydratase: 110103009, 110108695, 110106376, 110100164.
(3) (9Z,15Z)-(13S)-12,13-Epoxyoctadeca-9,11,15-trienoic acid <=> (9S,13S,15Z)-12-Oxophyto-10,15-dienoate (R03402, EC 5.3.99.6). Catalysed by allene oxide cyclase: 110093045, 110093718.
(4) (9S,13S,15Z)-12-Oxophyto-10,15-dienoate => (9S,13S,15Z)-12-Oxo-10,11-dihydrophyto-15-enoate. (9S,13S,15Z)-12-Oxo-10,11-dihydrophyto-15-enoate + NADP+ <=> (9S,13S,15Z)-12-Oxophyto-10,15-dienoate + NADPH + H+ (R03401, EC 1.3.1.42). Catalysed by 12-oxophytodienoic acid reductase: 110107913, 110107916, 110094192, 110096989, 110096376, 110096378, 110096379.
(5) (9S,13S,15Z)-12-Oxo-10,11-dihydrophyto-15-enoate => OPC8-CoA. ATP + (9S,13S,15Z)-12-Oxo-10,11-dihydrophyto-15-enoate + CoA <=> AMP + Diphosphate + OPC8-CoA (R07887, EC 6.2.1.-). Catalysed by OPC-8:0 CoA ligase 1: 110098475, 110099117.
(6) OPC8-CoA => trans-2-Enoyl-OPC8-CoA. OPC8-CoA + FAD <=> trans-2-Enoyl-OPC8-CoA + FADH2 (R07888, EC 1.3.3.6). Catalysed by acyl-CoA oxidase: 110096204, 110093875, 110103008, 110096114, 110113353, 110094404.
(7) trans-2-Enoyl-OPC8-CoA => 3-Oxo-OPC8-CoA. 3-Hydroxy-OPC8-CoA <=> trans-2-Enoyl-OPC8-CoA + H2O (R07889, EC 4.2.1.17). Catalysed by enoyl-CoA hydratase/3-hydroxyacyl-CoA dehydrogenase: 110112426, 110095175, 110091912, 110091914, 110104403. Alternatively: 3-Hydroxy-OPC8-CoA + NAD+ <=> 3-Oxo-OPC8-CoA + NADH + H+ (R07890, EC 1.1.1.211, 1.1.1.35). Catalysed by enoyl-CoA hydratase/3-hydroxyacyl-CoA dehydrogenase: 110112426, 110095175, 110091912, 110091914, 110104403.
(8) 3-Oxo-OPC8-CoA => OPC6-CoA. OPC6-CoA + Acetyl-CoA <=> CoA + 3-Oxo-OPC8-CoA (R07891, EC 2.3.1.16). Catalysed by acetyl-CoA acyltransferase 1: 110101665, 110097354.
(9) OPC6-CoA => trans-2-Enoyl-OPC6-CoA. OPC6-CoA + FAD <=> trans-2-Enoyl-OPC6-CoA + FADH2 (R07892, EC 1.3.3.6). Catalysed by acyl-CoA oxidase: 110096204, 110093875, 110103008, 110096114, 110113353, 110094404.
(10) trans-2-Enoyl-OPC6-CoA => 3-Oxo-OPC6-CoA. 3-Hydroxy-OPC6-CoA <=> trans-2-Enoyl-OPC6-CoA + H2O (R07893, EC 4.2.1.17). Catalysed by enoyl-CoA hydratase/3-hydroxyacyl-CoA dehydrogenase: 110112426, 110095175, 110091912, 110091914, 110104403. Alternatively: 3-Hydroxy-OPC6-CoA + NAD+ <=> 3-Oxo-OPC6-CoA + NADH + H+ (R07894, EC 1.1.1.211, 1.1.1.35). Catalysed by enoyl-CoA hydratase/3-hydroxyacyl-CoA dehydrogenase: 110112426, 110095175, 110091912, 110091914, 110104403.
(11) 3-Oxo-OPC6-CoA => OPC4-CoA. OPC4-CoA + Acetyl-CoA <=> CoA + 3-Oxo-OPC6-CoA (R07895, EC 2.3.1.16). Catalysed by acetyl-CoA acyltransferase 1: 110101665, 110097354.
(12) OPC4-CoA => trans-2-Enoyl-OPC4-CoA. OPC4-CoA + FAD <=> trans-2-Enoyl-OPC4-CoA + FADH2 (R07896, EC 1.3.3.6). Catalysed by acyl-CoA oxidase: 110096204, 110093875, 110103008, 110096114, 110113353, 110094404.
(13) trans-2-Enoyl-OPC4-CoA => 3-Oxo-OPC4-CoA. 3-Hydroxy-OPC4-CoA <=> trans-2-Enoyl-OPC4-CoA + H2O (R07897, EC 4.2.1.17). Catalysed by enoyl-CoA hydratase/3-hydroxyacyl-CoA dehydrogenase: 110112426, 110095175, 110091912, 110091914, 110104403. Alternatively: 3-Hydroxy-OPC4-CoA + NAD+ <=> 3-Oxo-OPC4-CoA + NADH + H+ (R07898, EC 1.1.1.211, 1.1.1.35). Catalysed by enoyl-CoA hydratase/3-hydroxyacyl-CoA dehydrogenase: 110112426, 110095175, 110091912, 110091914, 110104403.
(14) 3-Oxo-OPC4-CoA => (+)-7-Isojasmonic acid CoA. (+)-7-Isojasmonic acid CoA + Acetyl-CoA <=> CoA + 3-Oxo-OPC4-CoA (R07899, EC 2.3.1.16). Catalysed by acetyl-CoA acyltransferase 1: 110101665, 110097354.
(15) (+)-7-Isojasmonic acid CoA => (+)-7-Isojasmonic acid. Reaction R07902. No gene is listed for this step.

Further reactions:
  (9Z,12Z,15Z)-Octadecatrienoic acid => 9(S)-HPOT. (9Z,12Z,15Z)-Octadecatrienoic acid + Oxygen <=> 9(S)-HPOT (R07864, EC 1.13.11.12). Catalysed by lipoxygenase: 110094663, 110113631, 110106362, 110095381, 110094199.
  9(S)-HPOT => 9,10-EOT. 9(S)-HPOT <=> 9,10-EOT + H2O (R07865, EC 4.2.1.92). Catalysed by hydroperoxide dehydratase: 110103009, 110108695, 110106376, 110100164.
  9(S)-HPOT => 3,6-Nonadienal + 9-Oxononanoic acid. 9(S)-HPOT <=> 9-Oxononanoic acid + 3,6-Nonadienal (R07868). Catalysed by hydroperoxide lyase: 110102813, 110112610.
  13(S)-HPOT => 3-Hexenal + 12-Oxo-9(Z)-dodecenoic acid. 13(S)-HPOT <=> 12-Oxo-9(Z)-dodecenoic acid + 3-Hexenal (R07870). Catalysed by hydroperoxide lyase: 110102813, 110112610.
  3-Hexenal => 3-Hexenol. 3-Hexenal + NADH + H+ <=> 3-Hexenol + NAD+ (R10783, EC 1.1.1.1). Catalysed by alcohol dehydrogenase class-P: 110103190, 110095787, 110098298, 110098483, 114578777.
  9-Hydroxy-12-oxo-10(E),15(Z)-octadecadienoic acid => 9-Hydroxy-12-oxo-15(Z)-octadecenoic acid. 9-Hydroxy-12-oxo-10(E),15(Z)-octadecadienoic acid + NADPH + H+ <=> 9-Hydroxy-12-oxo-15(Z)-octadecenoic acid + NADP+ (R12141, EC 1.3.1.-). Catalysed by chloroplastic oxoene reductase: 110109559, 110105635, 110105655, 110105647.
  Phosphatidylcholine => (9Z,12Z,15Z)-Octadecatrienoic acid. Phosphatidylcholine + H2O <=> 1-Acyl-sn-glycero-3-phosphocholine + (9Z,12Z,15Z)-Octadecatrienoic acid (R07859, EC 3.1.1.4). Catalysed by secretory phospholipase A2: 110099300; TAG lipase / steryl ester hydrolase / phospholipase A2 / LPA acyltransferase: 110105735, 110097141.
  Phosphatidylcholine => (9Z,12Z,15Z)-Octadecatrienoic acid. Phosphatidylcholine + H2O <=> 2-Acyl-sn-glycero-3-phosphocholine + (9Z,12Z,15Z)-Octadecatrienoic acid (R07860, EC 3.1.1.32). Catalysed by phospholipase A1: 110113683, 110095784; phospholipase A1: 110093540, 110103728.

Name of this pathway: alpha-Linolenic acid metabolism - Dendrobium catenatum
KEGG pathway dct00592
Class: Metabolism > Lipid metabolism

Modules complete in this genome:
  Jasmonic acid biosynthesis (M00113)
